Organism: Rattus norvegicus (translated from human by orthology)

Regulation collected from pathway and interaction resources:
Atp7a (Copper-transporting ATPase 1) activates [this gene product] [SIGNOR; PMID 29301787]
Sp1 (Transcription factor Sp1) activates [this gene product] [SPIKE; PMID 18314536]
Signalling regulators without a cited paper, each inhibits [this gene product]: Akt1 [Wang]
Signalling regulators without a cited paper, each activates [this gene product]: Furin [Wang]
Sox10 (Transcription factor SOX-10) induces transcription of [this gene product] [HTRI, HTRIdb, DoRothEA confidence D; PMID 18786246]

Target: Sod3
Identifier: Q08420
Protein name: Extracellular superoxide dismutase [Cu-Zn]